Pyruvate fermentation to lactate in Clostridium cadaveris

Class: Fermentation. Proteins placed by automatic annotation (unreviewed entries).

Sub-pathway: (S)-lactate from pyruvate
Step 1 of 1: L-lactate dehydrogenase (EC 1.1.1.27). Genes: ldh (SAMN04487885_104179, A0A1I2K7S6)
  (S)-lactate + NAD(+) = pyruvate + NADH + H(+) [RHEA:23444]
